Organism: Flavobacterium xinjiangense. Proteins placed by automatic annotation (unreviewed entries).

Sub-pathway: L-homocysteine from S-adenosyl-L-homocysteine
Step 1 of 1: adenosylhomocysteinase (EC 3.13.2.1). Genes: ahcY (SAMN05216269_101430, A0A1M7EDE9)
  S-adenosyl-L-homocysteine + H2O = L-homocysteine + adenosine [RHEA:21708]

Pathway: L-homocysteine biosynthesis (amino-acid biosynthesis) in Flavobacterium xinjiangense.
